Pathway: Streptomycin biosynthesis - Gordonia sp. KTR9
KEGG pathway gor00521
Organism: Gordonia sp. KTR9 (Prokaryotes > Bacteria > Actinomycetota > Gordonia)
Genes are placed on KEGG's reference pathway by orthology. The organism may not use every step.
Class: Metabolism > Biosynthesis of other secondary metabolites

Streptomycin is an aminocyclitol-aminoglycoside antibiotic produced by Streptomyces griseus. Streptomycin consists of aminocyclitol (streptidine), 6-deoxyhexose (streptose), and N-methyl-L-glucosamine moieties, which are formed by independent biosynthetic pathways. All of the moieties are derived from D-glucose. The streptidine moiety is synthesized via myo-inositol, which is then oxidized at C-1 and transaminated to give scyllo-inosamine. After phosphorylation, the compound is transamidinated by arginine. The same procedure is repeated at the C-3 position. The streptose moiety is made from D-glucose via a dTDP-glucose pathway. The exact biosynthetic route for the N-methyl-L-glucosamine moiety is unknown, though the biosynthetic gene cluster have been proposed.

## dTDP-L-Rha biosynthesis, Glc-1P => dTDP-L-Rha (module M00793, complete in this genome)
1) D-Glucose 1-phosphate => dTDP-glucose. dTTP + D-Glucose 1-phosphate <=> Diphosphate + dTDP-glucose (R02328, EC 2.7.7.24). Catalysed by glucose-1-phosphate thymidylyltransferase: KTR9_0470, KTR9_1049.
2) dTDP-glucose => dTDP-4-oxo-6-deoxy-D-glucose. dTDP-glucose <=> dTDP-4-oxo-6-deoxy-D-glucose + H2O (R06513, EC 4.2.1.46). Catalysed by dTDP-glucose 4,6-dehydratase: KTR9_0469, KTR9_1050.
3) dTDP-4-oxo-6-deoxy-D-glucose <=> dTDP-4-dehydro-beta-L-rhamnose (R06514, EC 5.1.3.13). Catalysed by dTDP-4-dehydrorhamnose 3,5-epimerase: KTR9_0471.
4) dTDP-4-dehydro-beta-L-rhamnose => dTDP-L-rhamnose. dTDP-L-rhamnose + NADP+ <=> dTDP-4-dehydro-beta-L-rhamnose + NADPH + H+ (R02777, EC 1.1.1.133). Catalysed by dTDP-4-dehydrorhamnose reductase: KTR9_1790.

## Further reactions
- D-Glucose 1-phosphate <=> D-Glucose 6-phosphate (R08639, EC 5.4.2.2). Catalysed by phosphoglucomutase: KTR9_3478.
- D-Glucose 6-phosphate <=> 1D-myo-Inositol 3-phosphate (R07324, EC 5.5.1.4). Catalysed by myo-inositol-1-phosphate synthase: KTR9_4610.
- 1D-myo-Inositol 3-phosphate => myo-Inositol. 1D-myo-Inositol 3-phosphate + H2O <=> myo-Inositol + Orthophosphate (R01187, EC 3.1.3.25). Catalysed by myo-inositol-1(or 4)-monophosphatase: KTR9_2162, KTR9_2949.
- D-Glucose => D-Glucose 6-phosphate. ATP + D-Glucose <=> ADP + D-Glucose 6-phosphate (R00299, EC 2.7.1.2). Catalysed by glucokinase: KTR9_3032.

## Modules complete in this genome
- dTDP-L-Rha biosynthesis, Glc-1P => dTDP-L-Rha (M00793)
